Pyridoxal 5'-phosphate salvage in Flavihumibacter petaseus NBRC 106054

Class: Cofactor metabolism. Proteins placed by automatic annotation (unreviewed entries).

Sub-pathway: pyridoxal 5'-phosphate from pyridoxine 5'-phosphate
Step 1 of 1: pyridoxal 5'-phosphate synthase (EC 1.4.3.5). Genes: pdxH (FPE01S_01_09890, A0A0E9MX37)
  pyridoxine 5'-phosphate + O2 = pyridoxal 5'-phosphate + H2O2 [RHEA:15149]
  pyridoxamine 5'-phosphate + O2 + H2O = pyridoxal 5'-phosphate + H2O2 + NH4(+) [RHEA:15817]
